Organism: Pandoraea thiooxydans. Proteins placed by automatic annotation (unreviewed entries).

Sub-pathway: 2-oxobutanoate from L-threonine
Step 1 of 1: threonine ammonia-lyase (EC 4.3.1.19). Genes: ilvA (ABW99_13925, A0A0G3ESZ3)
  L-threonine = 2-oxobutanoate + NH4(+) [RHEA:22108]

Sub-pathway: L-isoleucine from 2-oxobutanoate
Step 1 of 4: acetolactate synthase (EC 2.2.1.6). Genes: ABW99_02445 (A0A0G3EJP1), ABW99_02450 (A0A0G3EMM3), ABW99_06525 (A0A0G3ETQ7)
  2 pyruvate + H(+) = (2S)-2-acetolactate + CO2 [RHEA:25249]
Step 2 of 4: ketol-acid reductoisomerase (NADP(+)) (EC 1.1.1.86); ketol-acid reductoisomerase [NAD(P)(+)] (EC 1.1.1.383). Genes: ilvC (ABW99_02460, A0A0G3ERC1)
  (2R)-2,3-dihydroxy-3-methylbutanoate + NADP(+) = (2S)-2-acetolactate + NADPH + H(+) [RHEA:22068]
  (2R,3R)-2,3-dihydroxy-3-methylpentanoate + NADP(+) = (S)-2-ethyl-2-hydroxy-3-oxobutanoate + NADPH + H(+) [RHEA:13493]
Step 3 of 4: dihydroxy-acid dehydratase (EC 4.2.1.9). Genes: ilvD (ABW99_01750, A0A0G3EJD1), ilvD (ABW99_04510, A0A0G3ESC4)
  (2R,3R)-2,3-dihydroxy-3-methylpentanoate = (S)-3-methyl-2-oxopentanoate + H2O [RHEA:27694]
  (2R)-2,3-dihydroxy-3-methylbutanoate = 3-methyl-2-oxobutanoate + H2O [RHEA:24809]
Step 4 of 4: branched-chain-amino-acid transaminase (EC 2.6.1.42). Genes: ilvE (ABW99_20300, A0A0G3ET00)
  L-isoleucine + 2-oxoglutarate = (S)-3-methyl-2-oxopentanoate + L-glutamate [RHEA:24801]
  L-valine + 2-oxoglutarate = 3-methyl-2-oxobutanoate + L-glutamate [RHEA:24813]
  L-leucine + 2-oxoglutarate = 4-methyl-2-oxopentanoate + L-glutamate [RHEA:18321]

Pathway: L-isoleucine biosynthesis (amino-acid biosynthesis) in Pandoraea thiooxydans.
